Organism: Lysobacter arseniciresistens ZS79. Proteins placed by automatic annotation (unreviewed entries).

Sub-pathway: phenylpyruvate from prephenate
Step 1 of 1: prephenate dehydratase (EC 4.2.1.51); chorismate mutase (EC 5.4.99.5). Genes: N799_00370 (A0A0A0F3F3)
  prephenate + H(+) = 3-phenylpyruvate + CO2 + H2O [RHEA:21648]
  chorismate = prephenate [RHEA:13897]

Pathway: L-phenylalanine biosynthesis (amino-acid biosynthesis) in Lysobacter arseniciresistens ZS79.
